Gluconeogenesis in Wohlfahrtiimonas chitiniclastica BM-Y

Genome GCF_030062115.1 (Gammaproteobacteria); 3 of 6 orthologous groups present.

- PckA, Phosphoenolpyruvate carboxykinase, ATP-dependent (COG1866; EC 4.1.1.49): PE074_RS00645 (WP_008315353.1, 537 aa)
- Fbp, Fructose-1,6-bisphosphatase (COG0158; EC 3.1.3.11): PE074_RS07385 (WP_018122162.1, 349 aa)
- SuhB, Archaeal fructose-1,6-bisphosphatase (COG0483; EC 3.1.3.11): PE074_RS00825 (WP_008315405.1, 256 aa), PE074_RS07450 (WP_008314623.1, 259 aa)
Not found in this genome: PpsA (COG0574), PckG (COG1274), FbpC (COG3855)
